Alanine and Aspartate Metabolism in Lactobacillus paralimentarius DSM 13961 JCM 10707
Subsystem of EMBL GEMs Lactobacillus paralimentarius DSM 13961 JCM 10707, a genome-scale metabolic model of Lactobacillus paralimentarius DSM 13961 JCM 10707. It holds 6 reactions and 8 genes.
The model file names no subsystems; reactions are grouped by the subsystem or pathway that their identifiers have in BiGG, VMH, KEGG or MetaCyc, so a group may be only a fragment of its pathway.

reaction | equation | compartment | EC | gene rule | PMID
ALAR: Alanine racemase | L-Alanine <=> D-Alanine | cytosol | 5.1.1.1 | WP_054642427.1 | -
ALATA_L: L-alanine transaminase | 2-Oxoglutarate + L-Alanine <=> L-Glutamate + Pyruvate | cytosol | 2.6.1.2 | WP_054642099.1 | -
ASPTA: Aspartate transaminase | 2-Oxoglutarate + L-Aspartate <=> L-Glutamate + Oxaloacetate | cytosol | 2.6.1.1 | WP_054642477.1 or WP_054643862.1 | -
ASNN: L-asparaginase | L-Asparagine + H2O => L-Aspartate + Ammonium | cytosol | 3.5.1.38 | WP_056968093.1 | -
ASNS1: Asparagine synthase (glutamine-hydrolysing) | L-Aspartate + ATP + L-Glutamine + H2O => AMP + L-Asparagine + L-Glutamate + H+ + Diphosphate | cytosol | 6.3.5.4 | WP_054643453.1 or WP_056968303.1 | -
ASNS2: Asparagine synthetase | L-Aspartate + ATP + Ammonium => AMP + L-Asparagine + H+ + Diphosphate | cytosol | 6.3.1.1 | WP_054643875.1 | -

Genes: WP_054642427.1, WP_054642099.1, WP_056968093.1, WP_054643453.1, WP_056968303.1, WP_054643875.1, WP_054642477.1, WP_054643862.1